# Amino acid metabolism > degradation > cysteine > cysteine desulfhydrase

Organism: Erigeron canadensis
Source: MapMan bin assignment (PLAZA 5.0)

Genes assigned to this bin (2):
- ECA236G3075
- ECA247G2362

Identifier: 4.2.6.3
Parent bin: Amino acid metabolism > degradation > cysteine
